A KEGG organism pathway
Organism: Rickettsia typhi B9991CWPP (Prokaryotes > Bacteria > Alphaproteobacteria > Rickettsia)
Derived from the reference map by orthology, which does not show that the pathway is active here.

Genes:
  rpoB (RTB9991CWPP_00635): DNA-directed RNA polymerase subunit beta [K03043; EC 2.7.7.6]
  RTB9991CWPP_00640: DNA-directed RNA polymerase subunit beta' [K03046; EC 2.7.7.6]
  RTB9991CWPP_03025: DNA-directed RNA polymerase subunit alpha [K03040; EC 2.7.7.6]
  rpoZ (RTB9991CWPP_02735): DNA-directed RNA polymerase subunit omega [K03060; EC 2.7.7.6]

This pathway is RNA polymerase - Rickettsia typhi B9991CWPP.
KEGG pathway rtb03020
Class: Genetic Information Processing > Transcription
